Organism: Longicatena caecimuris. Proteins placed by automatic annotation (unreviewed entries).

Sub-pathway: XMP from xanthine
Step 1 of 1: xanthine phosphoribosyltransferase (EC 2.4.2.22). Genes: xpt (EDD61_11668, A0A4R3T9D3)
  XMP + diphosphate = xanthine + 5-phospho-alpha-D-ribose 1-diphosphate [RHEA:10800]

Pathway: XMP biosynthesis via salvage pathway (purine metabolism) in Longicatena caecimuris.
